Tricarboxylic acid cycle in Ascosphaera apis ARSEF 7405

Class: Carbohydrate metabolism. Proteins placed by automatic annotation (unreviewed entries).

Sub-pathway: succinate from succinyl-CoA (ligase route)
Step 1 of 1: succinate--CoA ligase (ADP-forming) (EC 6.2.1.5). Genes: AAP_04826 (A0A167WE29)
  succinate + ATP + CoA = succinyl-CoA + ADP + phosphate [RHEA:17661]

Sub-pathway: fumarate from succinate (eukaryal route)
Step 1 of 1: succinate dehydrogenase (EC 1.3.5.1). Genes: AAP_03830 (A0A166NIS9), AAP_05856 (A0A167V949)
  a quinone + succinate = fumarate + a quinol [RHEA:40523]

Not placed at a step:
Other members. Genes: AAP_00247 (A0A168DPZ9), AAP_00460 (A0A168DWQ9)
